Hexose metabolism in Nocardioides terrae

Class: Carbohydrate metabolism. Proteins placed by automatic annotation (unreviewed entries).

Member: aldose 1-epimerase (EC 5.1.3.3). Genes: SAMN04487968_11459 (A0A1I1N2E3)
  alpha-D-glucose = beta-D-glucose [RHEA:10264]
